A KEGG organism pathway
Organism: Candidatus Pelagibacter sp. IMCC9063 (Prokaryotes > Bacteria > Alphaproteobacteria > Pelagibacter)
The steps and any description are KEGG's general ones. This genome's genes are matched to them by orthology.

## Genes
* SAR11G3_00763: D-alanine--D-alanine ligase [K01921; EC 6.3.2.4]
* SAR11G3_01408: D-alanine--D-alanine ligase [K01921; EC 6.3.2.4]
* SAR11G3_00926: alanine racemase [K01775; EC 5.1.1.1]
* SAR11G3_00754: UDP-N-acetylmuramoylalanyl-D-glutamyl-2,6-diaminopimelate--D-alanyl-D-alanine ligase [K01929; EC 6.3.2.10]
* SAR11G3_00756: phospho-N-acetylmuramoyl-pentapeptide-transferase [K01000; EC 2.7.8.13]
* SAR11G3_00760: UDP-N-acetylglucosamine--N-acetylmuramyl-(pentapeptide) pyrophosphoryl-undecaprenol N-acetylglucosamine transferase [K02563; EC 2.4.1.227]

Name of this pathway: Vancomycin resistance - Candidatus Pelagibacter sp. IMCC9063
KEGG pathway pel01502
Class: Human Diseases > Drug resistance: antimicrobial
